Organism: Pseudoduganella violacea. Proteins placed by automatic annotation (unreviewed entries).

Member: cysteine desulfurase (EC 2.8.1.7). Genes: iscS (FHS03_001781, A0A7W5B987)
  (sulfur carrier)-H + L-cysteine = (sulfur carrier)-SH + L-alanine [RHEA:43892]

Pathway: iron-sulfur cluster biosynthesis (cofactor biosynthesis) in Pseudoduganella violacea.
